Organism: Fodinibius roseus. Proteins placed by automatic annotation (unreviewed entries).

Sub-pathway: L-serine from 3-phospho-D-glycerate
Step 1 of 3: phosphoglycerate dehydrogenase (EC 1.1.1.95); 2-oxoglutarate reductase (EC 1.1.1.399). Genes: SAMN05443144_1029 (A0A1M4UDW0), SAMN05443144_11447 (A0A1M5F2Y3)
  (2R)-3-phosphoglycerate + NAD(+) = 3-phosphooxypyruvate + NADH + H(+) [RHEA:12641]
  (R)-2-hydroxyglutarate + NAD(+) = 2-oxoglutarate + NADH + H(+) [RHEA:49612]
Step 2 of 3: phosphoserine transaminase (EC 2.6.1.52). Genes: serC (SAMN05443144_10646, A0A1M4ZJ08)
  O-phospho-L-serine + 2-oxoglutarate = 3-phosphooxypyruvate + L-glutamate [RHEA:14329]
  4-(phosphooxy)-L-threonine + 2-oxoglutarate = (R)-3-hydroxy-2-oxo-4-phosphooxybutanoate + L-glutamate [RHEA:16573]

Pathway: L-serine biosynthesis (amino-acid biosynthesis) in Fodinibius roseus.
